Triacylglycerol biosynthesis in Gordonia jinghuaiqii

Class: Glycerolipid metabolism. Proteins placed by automatic annotation (unreviewed entries).

Member: diacylglycerol O-acyltransferase (EC 2.3.1.20). Genes: H1R19_17220 (A0A7D7LQ85), H1R19_18195 (A0A7D7LUY9), H1R19_18545 (A0A7D7LX11), H1R19_22345 (A0A7D7LXY3), H1R19_20675 (A0A7D7QWN9)
  an acyl-CoA + a 1,2-diacyl-sn-glycerol = a triacyl-sn-glycerol + CoA [RHEA:10868]
